Tricarboxylic acid cycle in Aliivibrio wodanis

Class: Carbohydrate metabolism. Proteins placed by automatic annotation (unreviewed entries).

Sub-pathway: isocitrate from oxaloacetate
Step 1 of 2: citrate synthase (unknown stereospecificity) (EC 2.3.3.16); citrate (Si)-synthase (EC 2.3.3.1). Genes: gltA (AWOD_I_0785, A0A090INJ4)
  oxaloacetate + acetyl-CoA + H2O = citrate + CoA + H(+) [RHEA:16845]
Step 2 of 2: aconitate hydratase (EC 4.2.1.3); 2-methylisocitrate dehydratase (EC 4.2.1.99). Genes: acnB (AWOD_I_0437, A0A090IIZ9)
  citrate = D-threo-isocitrate [RHEA:10336]
  (2S,3R)-3-hydroxybutane-1,2,3-tricarboxylate = 2-methyl-cis-aconitate + H2O [RHEA:17941]

Sub-pathway: succinate from succinyl-CoA (ligase route)
Step 1 of 1: succinate--CoA ligase (ADP-forming) (EC 6.2.1.5); succinate--CoA ligase (GDP-forming) (EC 6.2.1.4). Genes: sucD (AWOD_I_0793, A0A090IJU3), sucC (AWOD_I_0792, A0A090IRG3)
  succinate + ATP + CoA = succinyl-CoA + ADP + phosphate [RHEA:17661]
  GTP + succinate + CoA = succinyl-CoA + GDP + phosphate [RHEA:22120]

Sub-pathway: fumarate from succinate (eukaryal route)
Step 1 of 1: succinate dehydrogenase (EC 1.3.5.1). Genes: sdhA (AWOD_I_0788, A0A090IJT8)
  a quinone + succinate = fumarate + a quinol [RHEA:40523]

Not placed at a step:
Other members. Genes: sdhD (AWOD_I_0787, A0A090IRF9)
